N-acetylmuramate degradation in Myroides guanonis

Class: Amino-sugar metabolism. Proteins placed by automatic annotation (unreviewed entries).

Member: N-acetylmuramic acid 6-phosphate etherase (EC 4.2.1.126). Genes: murQ (SAMN04487893_10670, A0A1I3QP30)
  N-acetyl-D-muramate 6-phosphate + H2O = N-acetyl-D-glucosamine 6-phosphate + (R)-lactate [RHEA:26410]
